Pathway: Biosynthesis of unsaturated fatty acids - Streptomyces poriferorum
KEGG pathway spof01040
Organism: Streptomyces poriferorum (Prokaryotes > Bacteria > Actinomycetota > Streptomyces)
Projected from a reference pathway through KEGG orthologs, so not all of it need apply to this organism.
Class: Metabolism > Lipid metabolism

Reactions
  (6Z,9Z,12Z,15Z,18Z,21Z)-Tetracosahexaenoyl-CoA => (2E,6Z,9Z,12Z,15Z,18Z,21Z)-Tetracosaheptaenoyl-CoA. (6Z,9Z,12Z,15Z,18Z,21Z)-Tetracosahexaenoyl-CoA + Oxygen <=> (2E,6Z,9Z,12Z,15Z,18Z,21Z)-Tetracosaheptaenoyl-CoA + Hydrogen peroxide (R07934, EC 1.3.3.6). Catalysed by acyl-CoA oxidase: P8A21_01675, P8A21_18715.
  (6Z,9Z,12Z,15Z,18Z)-Tetracosapentaenoyl-CoA => (2E,6Z,9Z,12Z,15Z,18Z)-Tetracosahexaenoyl-CoA. (6Z,9Z,12Z,15Z,18Z)-Tetracosapentaenoyl-CoA + Oxygen <=> (2E,6Z,9Z,12Z,15Z,18Z)-Tetracosahexaenoyl-CoA + Hydrogen peroxide (R07950, EC 1.3.3.6). Catalysed by acyl-CoA oxidase: P8A21_01675, P8A21_18715.
  Palmitoyl-CoA => Hexadecanoic acid. Palmitoyl-CoA + H2O <=> CoA + Hexadecanoic acid (R01274, EC 3.1.2.20). Catalysed by acyl-CoA thioesterase II: P8A21_04515, tesB (P8A21_13340).
  Octadecanoyl-[acyl-carrier protein] => Oleoyl-[acyl-carrier protein]. Octadecanoyl-[acyl-carrier protein] + 2 Reduced ferredoxin + Oxygen + 2 H+ <=> Oleoyl-[acyl-carrier protein] + 2 Oxidized ferredoxin + 2 H2O (R03370, EC 1.14.19.2). Catalysed by acyl-[acyl-carrier protein] desaturase: P8A21_16200, P8A21_35105.
  Stearoyl-CoA => Oleoyl-CoA. Stearoyl-CoA + 2 Ferrocytochrome b5 + Oxygen + 2 H+ <=> Oleoyl-CoA + 2 Ferricytochrome b5 + 2 H2O (R02222, EC 1.14.19.1). Catalysed by stearoyl-CoA desaturase (Delta-9 desaturase): P8A21_15525.
  Palmitoyl-CoA => Palmitoleoyl-CoA. Palmitoyl-CoA + 2 Ferrocytochrome b5 + Oxygen + 2 H+ <=> Palmitoleoyl-CoA + 2 Ferricytochrome b5 + 2 H2O (R12173, EC 1.14.19.1). Catalysed by stearoyl-CoA desaturase (Delta-9 desaturase): P8A21_15525.
